FMN biosynthesis in Aromatoleum aromaticum EbN1

Class: Cofactor biosynthesis. Proteins placed by automatic annotation (unreviewed entries).

Sub-pathway: FMN from riboflavin (ATP route)
Step 1 of 1: riboflavin kinase (EC 2.7.1.26); FAD synthase (EC 2.7.7.2). Genes: ribF (ebA4449, Q5P220)
  riboflavin + ATP = FMN + ADP + H(+) [RHEA:14357]
  FMN + ATP + H(+) = FAD + diphosphate [RHEA:17237]

Sub-pathway: FMN from riboflavin (CTP route)
Step 1 of 1: CTP-dependent riboflavin kinase (EC 2.7.1.161). Genes: ebA3131 (Q5P484)
  riboflavin + CTP = CDP + FMN + H(+) [RHEA:25021]
